Pyruvate metabolism - Tunicatimonas pelagia
KEGG pathway tpel00620
Organism: Tunicatimonas pelagia (Prokaryotes > Bacteria > Bacteroidota > Tunicatimonas)
Projected from a reference pathway through KEGG orthologs, so not all of it need apply to this organism.
Class: Metabolism > Carbohydrate metabolism

Pyruvate oxidation, pyruvate => acetyl-CoA (module M00307, complete in this genome):
1) Pyruvate + Thiamin diphosphate => 2-(alpha-Hydroxyethyl)thiamine diphosphate. Pyruvate + Thiamin diphosphate <=> 2-(alpha-Hydroxyethyl)thiamine diphosphate + CO2 (R00014, EC 1.2.4.1). Catalysed by pyruvate dehydrogenase E1 component subunit alpha: pdhA (P0M28_24255); pyruvate dehydrogenase E1 component subunit beta: P0M28_03540.
2) 2-(alpha-Hydroxyethyl)thiamine diphosphate + Enzyme N6-(lipoyl)lysine <=> [Dihydrolipoyllysine-residue acetyltransferase] S-acetyldihydrolipoyllysine + Thiamin diphosphate (R03270, EC 1.2.4.1). Catalysed by pyruvate dehydrogenase E1 component subunit alpha: pdhA; pyruvate dehydrogenase E1 component subunit beta: P0M28_03540.
3) [Dihydrolipoyllysine-residue acetyltransferase] S-acetyldihydrolipoyllysine <=> Acetyl-CoA + Enzyme N6-(dihydrolipoyl)lysine. Acetyl-CoA + Enzyme N6-(dihydrolipoyl)lysine <=> CoA + [Dihydrolipoyllysine-residue acetyltransferase] S-acetyldihydrolipoyllysine (R02569, EC 2.3.1.12). Catalysed by pyruvate dehydrogenase E2 component (dihydrolipoyllysine-residue acetyltransferase): P0M28_01930.
  Alternative to steps 1-3: Pyruvate => Acetyl-CoA. Pyruvate + CoA + NAD+ <=> Acetyl-CoA + CO2 + NADH + H+ (R00209, EC 1.2.1.104). Catalysed by pyruvate dehydrogenase E1 component subunit alpha: pdhA; pyruvate dehydrogenase E1 component subunit beta: P0M28_03540; dihydrolipoyl dehydrogenase: lpdA (P0M28_12525), lpdA (P0M28_13815); pyruvate dehydrogenase E2 component (dihydrolipoyllysine-residue acetyltransferase): P0M28_01930.
4) Enzyme N6-(dihydrolipoyl)lysine <=> Enzyme N6-(lipoyl)lysine. Enzyme N6-(dihydrolipoyl)lysine + NAD+ <=> Enzyme N6-(lipoyl)lysine + NADH + H+ (R07618, EC 1.8.1.4). Catalysed by dihydrolipoyl dehydrogenase: lpdA.

Phosphate acetyltransferase-acetate kinase pathway, acetyl-CoA => acetate (module M00579, complete in this genome):
1) Acetyl-CoA <=> Acetyl phosphate. Acetyl-CoA + Orthophosphate <=> CoA + Acetyl phosphate (R00230, EC 2.3.1.8). Catalysed by phosphate acetyltransferase: pta (P0M28_30255).
2) Acetyl phosphate <=> Acetate. ATP + Acetate <=> ADP + Acetyl phosphate (R00315, EC 2.7.2.1). Catalysed by acetate kinase: P0M28_30245.

CAM (Crassulacean acid metabolism), dark (module M00168, complete in this genome):
1) Phosphoenolpyruvate + CO2 => Oxaloacetate. Orthophosphate + Oxaloacetate <=> H2O + Phosphoenolpyruvate + CO2 (R00345, EC 4.1.1.31). Catalysed by phosphoenolpyruvate carboxylase: P0M28_14980.
2) Oxaloacetate <=> (S)-Malate. (S)-Malate + NAD+ <=> Oxaloacetate + NADH + H+ (R00342, EC 1.1.1.37). Catalysed by malate dehydrogenase: mdh (P0M28_25050).

Further reactions:
  (S)-Malate <=> Pyruvate + CO2. (S)-Malate + NADP+ <=> Pyruvate + CO2 + NADPH + H+ (R00216, EC 1.1.1.40). Catalysed by malate dehydrogenase (oxaloacetate-decarboxylating)(NADP+): P0M28_17925.
  Phosphoenolpyruvate => Pyruvate. ATP + Pyruvate <=> ADP + Phosphoenolpyruvate (R00200, EC 2.7.1.40). Catalysed by pyruvate kinase: pyk (P0M28_01770).
  Acetyl phosphate => Acetate. Acetyl phosphate + H2O <=> Acetate + Orthophosphate (R00317, EC 3.6.1.7). Catalysed by acylphosphatase: P0M28_13720.
  Acetate <=> Acetyl adenylate. ATP + Acetate <=> Diphosphate + Acetyl adenylate (R00316, EC 6.2.1.1). Catalysed by acetyl-CoA synthetase: acs (P0M28_28765), P0M28_06880.
  Acetyl adenylate <=> Acetyl-CoA. Acetyl adenylate + CoA <=> AMP + Acetyl-CoA (R00236, EC 6.2.1.1). Catalysed by acetyl-CoA synthetase: acs, P0M28_06880.
  Acetyl-CoA => Acetoacetyl-CoA. 2 Acetyl-CoA <=> CoA + Acetoacetyl-CoA (R00238, EC 2.3.1.9). Catalysed by acetyl-CoA C-acetyltransferase: P0M28_10385.
  Acetyl-CoA => (S)-Malate. (S)-Malate + CoA <=> Acetyl-CoA + H2O + Glyoxylate (R00472, EC 2.3.3.9). Catalysed by malate synthase: aceB (P0M28_28850).
  Pyruvate => Oxaloacetate. ATP + Pyruvate + HCO3- <=> ADP + Orthophosphate + Oxaloacetate (R00344, EC 6.4.1.1). Catalysed by pyruvate carboxylase: P0M28_02120; pyruvate carboxylase subunit A: accC (P0M28_23350).
  Acetyl-CoA => Malonyl-CoA. ATP + Acetyl-CoA + HCO3- <=> ADP + Orthophosphate + Malonyl-CoA (R00742, EC 6.4.1.2). Catalysed by acetyl-CoA carboxylase, biotin carboxylase subunit: accC (P0M28_15200); acetyl-CoA carboxylase carboxyl transferase subunit alpha: P0M28_23755; acetyl-CoA carboxylase carboxyl transferase subunit beta: accD (P0M28_17885); acetyl-CoA carboxylase biotin carboxyl carrier protein: accB (P0M28_15185); acetyl-CoA/propionyl-CoA/long-chain acyl-CoA carboxylase, biotin carboxylase, biotin carboxyl carrier protein: P0M28_23505.
  Acetyl-CoA <=> Acetate. Acetyl-CoA + Propanoate <=> Acetate + Propanoyl-CoA (R00928, EC 2.8.3.1). Catalysed by propionate CoA-transferase: P0M28_07800.
  Acetyl-CoA => alpha-Isopropylmalate. alpha-Isopropylmalate + CoA <=> Acetyl-CoA + 3-Methyl-2-oxobutanoic acid + H2O (R01213, EC 2.3.3.13). Catalysed by 2-isopropylmalate synthase: P0M28_02470.
  (R)-Lactate <=> Pyruvate. (R)-Lactate + NAD+ <=> Pyruvate + NADH + H+ (R00704, EC 1.1.1.28). Catalysed by D-lactate dehydrogenase: P0M28_02030.
  Oxaloacetate <=> Phosphoenolpyruvate. ATP + Oxaloacetate <=> ADP + Phosphoenolpyruvate + CO2 (R00341, EC 4.1.1.49). Catalysed by phosphoenolpyruvate carboxykinase (ATP): pckA (P0M28_03295), pckA (P0M28_28860).
  Phosphoenolpyruvate => Pyruvate. Nucleoside triphosphate + Pyruvate <=> NDP + Phosphoenolpyruvate (R02320, EC 2.7.1.40). Catalysed by pyruvate kinase: pyk.
  (S)-Malate <=> Fumarate. (S)-Malate <=> Fumarate + H2O (R01082, EC 4.2.1.2). Catalysed by fumarate hydratase, class II: fumC (P0M28_09385).
  (S)-Lactate => Pyruvate. (S)-Lactate + 2 Ferricytochrome c <=> Pyruvate + 2 Ferrocytochrome c + 2 H+ (R00196, EC 1.1.2.3). Catalysed by L-lactate dehydrogenase (cytochrome): P0M28_00330.
  (S)-Lactate <=> (R)-Lactate (R01450, EC 5.1.2.1). Catalysed by lactate racemase: larA (P0M28_19540).
  Ethanol <=> Acetaldehyde. Ethanol + NADP+ <=> Acetaldehyde + NADPH + H+ (R00746, EC 1.1.1.2). Catalysed by alcohol dehydrogenase (NADP+): P0M28_12740.
  Acetaldehyde <=> Acetate. Acetaldehyde + NADP+ + H2O <=> Acetate + NADPH + H+ (R00711, EC 1.2.1.-). Catalysed by aldehyde dehydrogenase: P0M28_15125.
  (R)-S-Lactoylglutathione => (R)-Lactate. (R)-S-Lactoylglutathione + H2O <=> Glutathione + (R)-Lactate (R01736, EC 3.1.2.6). Catalysed by hydroxyacylglutathione hydrolase: P0M28_24095.
  (R)-S-Lactoylglutathione <=> Methylglyoxal. (R)-S-Lactoylglutathione <=> Glutathione + Methylglyoxal (R02530, EC 4.4.1.5). Catalysed by lactoylglutathione lyase: P0M28_00335.

Compounds on the reference map, across all species:
Pyruvate; Acetyl-CoA; Acetate; Oxaloacetate; Succinate; Formate; Thiamin diphosphate; Phosphoenolpyruvate; Malonyl-CoA; Acetaldehyde; Fumarate; (S)-Malate; (S)-Lactate; Acetyl phosphate; (R)-Lactate; Acetoacetyl-CoA; (S)-Lactaldehyde; Ethanol; Methylglyoxal; (R)-Lactaldehyde; (R)-2-Hydroxybutane-1,2,4-tricarboxylate; (R)-2-Ethylmalate; alpha-Isopropylmalate; Acetylenedicarboxylate; (R)-S-Lactoylglutathione; 2-Hydroxyethylenedicarboxylate; 2-(alpha-Hydroxyethyl)thiamine diphosphate; Acetyl adenylate; 2-Propylmalate; Enzyme N6-(lipoyl)lysine; Enzyme N6-(dihydrolipoyl)lysine; [Dihydrolipoyllysine-residue acetyltransferase] S-acetyldihydrolipoyllysine

Modules complete in this genome:
  Phosphate acetyltransferase-acetate kinase pathway, acetyl-CoA => acetate (M00579)
  CAM (Crassulacean acid metabolism), dark (M00168)
  Pyruvate oxidation, pyruvate => acetyl-CoA (M00307)

Related pathways:
  Glycolysis / Gluconeogenesis; Citrate cycle (TCA cycle); Fatty acid biosynthesis; Alanine, aspartate and glutamate metabolism; Glycine, serine and threonine metabolism; Valine, leucine and isoleucine biosynthesis; Lysine biosynthesis; Glyoxylate and dicarboxylate metabolism; Propanoate metabolism; Butanoate metabolism; Nicotinate and nicotinamide metabolism
